Organism: Mus musculus (translated from human by orthology)
Evidence: text mining, prediction, high-throughput screens or automatic expansion of pathway diagrams; not curated as such by hand

Text-mined or predicted regulation:
1. Transcription factors without a cited paper, each regulates transcription of [this gene product]: Cebpa, Ctcf, Esr1, Foxa1, Hnf4a, Stat1, Tfap2c [PAZAR, DoRothEA confidence D]; Gata2 [ARACNe-GTEx, PAZAR, DoRothEA confidence D]; Hhex, Zzz3 [ReMap, DoRothEA confidence D]

Target: Ccdc68
Identifier: Q8BVC4
Protein name: Coiled-coil domain-containing protein 68